L-lysine biosynthesis via DAP pathway in Streptomyces kasugaensis

Class: Amino-acid biosynthesis. Proteins placed by automatic annotation (unreviewed entries).

Sub-pathway: (S)-tetrahydrodipicolinate from L-aspartate
Step 1 of 4: aspartate kinase (EC 2.7.2.4). Genes: EYS09_31960 (A0A4Q9HLQ0), EYS09_21260 (A0A4Q9HRX2)
  L-aspartate + ATP = 4-phospho-L-aspartate + ADP [RHEA:23776]
Step 2 of 4: aspartate-semialdehyde dehydrogenase (EC 1.2.1.11). Genes: asd (EYS09_31955, A0A4Q9HLQ7), asd (EYS09_07305, A0A4Q9HYF8)
  L-aspartate 4-semialdehyde + phosphate + NADP(+) = 4-phospho-L-aspartate + NADPH + H(+) [RHEA:24284]
Step 3 of 4: 4-hydroxy-tetrahydrodipicolinate synthase (EC 4.3.3.7). Genes: dapA (EYS09_03665, A0A4Q9I0U0)
  L-aspartate 4-semialdehyde + pyruvate = (2S,4S)-4-hydroxy-2,3,4,5-tetrahydrodipicolinate + H2O + H(+) [RHEA:34171]
Step 4 of 4: 4-hydroxy-tetrahydrodipicolinate reductase (EC 1.17.1.8). Genes: dapB (EYS09_03640, A0A4Q9I2T1)
  (S)-2,3,4,5-tetrahydrodipicolinate + NAD(+) + H2O = (2S,4S)-4-hydroxy-2,3,4,5-tetrahydrodipicolinate + NADH + H(+) [RHEA:35323]
  (S)-2,3,4,5-tetrahydrodipicolinate + NADP(+) + H2O = (2S,4S)-4-hydroxy-2,3,4,5-tetrahydrodipicolinate + NADPH + H(+) [RHEA:35331]

Sub-pathway: LL-2,6-diaminopimelate from (S)-tetrahydrodipicolinate (succinylase route)
Step 1 of 3: 2,3,4,5-tetrahydropyridine-2,6-dicarboxylate N-succinyltransferase (EC 2.3.1.117). Genes: dapD (EYS09_08835, A0A4Q9HXS2)
  (S)-2,3,4,5-tetrahydrodipicolinate + succinyl-CoA + H2O = (S)-2-succinylamino-6-oxoheptanedioate + CoA [RHEA:17325]

Sub-pathway: DL-2,6-diaminopimelate from LL-2,6-diaminopimelate
Step 1 of 1: diaminopimelate epimerase (EC 5.1.1.7). Genes: dapF (EYS09_16055, A0A4Q9HU94)
  (2S,6S)-2,6-diaminopimelate = meso-2,6-diaminopimelate [RHEA:15393]

Sub-pathway: L-lysine from DL-2,6-diaminopimelate
Step 1 of 1: diaminopimelate decarboxylase (EC 4.1.1.20). Genes: lysA (EYS09_33085, A0A4Q9HL58), lysA (EYS09_26960, A0A4Q9HR84)
  meso-2,6-diaminopimelate + H(+) = L-lysine + CO2 [RHEA:15101]
